Pathway: Lipopolysaccharide biosynthesis - Vibrio harveyi
KEGG pathway vhr00540
Organism: Vibrio harveyi (Prokaryotes > Bacteria > other Gammaproteobacteria > Vibrio)
Derived from the reference map by orthology, which does not show that the pathway is active here.
Class: Metabolism > Glycan biosynthesis and metabolism

KDO2-lipid A biosynthesis, Raetz pathway, LpxL-LpxM type (module M00060, complete in this genome)
(1) UDP-N-acetyl-alpha-D-glucosamine => UDP-3-O-(3-hydroxytetradecanoyl)-N-acetylglucosamine. (3R)-3-Hydroxytetradecanoyl-[acyl-carrier protein] + UDP-N-acetyl-alpha-D-glucosamine <=> Acyl-carrier protein + UDP-3-O-(3-hydroxytetradecanoyl)-N-acetylglucosamine (R04567, EC 2.3.1.129). Catalysed by UDP-N-acetylglucosamine acyltransferase: AL538_05415.
(2) UDP-3-O-(3-hydroxytetradecanoyl)-N-acetylglucosamine => UDP-3-O-(3-hydroxytetradecanoyl)-D-glucosamine. UDP-3-O-(3-hydroxytetradecanoyl)-N-acetylglucosamine + H2O <=> UDP-3-O-(3-hydroxytetradecanoyl)-D-glucosamine + Acetate (R04587, EC 3.5.1.108). Catalysed by UDP-3-O-[3-hydroxymyristoyl] N-acetylglucosamine deacetylase: lpxC (AL538_11665).
(3) UDP-3-O-(3-hydroxytetradecanoyl)-D-glucosamine => UDP-2,3-bis(3-hydroxytetradecanoyl)glucosamine. UDP-3-O-(3-hydroxytetradecanoyl)-D-glucosamine + (3R)-3-Hydroxytetradecanoyl-[acyl-carrier protein] <=> UDP-2,3-bis(3-hydroxytetradecanoyl)glucosamine + Acyl-carrier protein (R04550, EC 2.3.1.191). Catalysed by UDP-3-O-[3-hydroxymyristoyl] glucosamine N-acyltransferase: lpxD (AL538_05425).
(4) UDP-2,3-bis(3-hydroxytetradecanoyl)glucosamine => Lipid X. UDP-2,3-bis(3-hydroxytetradecanoyl)glucosamine + H2O <=> UMP + Lipid X (R04549, EC 3.6.1.54). Catalysed by UDP-2,3-diacylglucosamine hydrolase: lpxH (AL538_15850).
(5) UDP-2,3-bis(3-hydroxytetradecanoyl)glucosamine + Lipid X => Lipid A disaccharide. UDP-2,3-bis(3-hydroxytetradecanoyl)glucosamine + Lipid X <=> UDP + Lipid A disaccharide (R04606, EC 2.4.1.182). Catalysed by lipid-A-disaccharide synthase: AL538_05410.
(6) Lipid A disaccharide => 2,3,2'3'-Tetrakis(3-hydroxytetradecanoyl)-D-glucosaminyl-1,6-beta-D-glucosamine 1,4'-bisphosphate. ATP + Lipid A disaccharide <=> ADP + 2,3,2'3'-Tetrakis(3-hydroxytetradecanoyl)-D-glucosaminyl-1,6-beta-D-glucosamine 1,4'-bisphosphate (R04657, EC 2.7.1.130). Catalysed by tetraacyldisaccharide 4'-kinase: AL538_14610.
(7) 2,3,2'3'-Tetrakis(3-hydroxytetradecanoyl)-D-glucosaminyl-1,6-beta-D-glucosamine 1,4'-bisphosphate => 3-Deoxy-D-manno-octulosonyl-lipid IV(A). 2,3,2'3'-Tetrakis(3-hydroxytetradecanoyl)-D-glucosaminyl-1,6-beta-D-glucosamine 1,4'-bisphosphate + CMP-3-deoxy-D-manno-octulosonate <=> 3-Deoxy-D-manno-octulosonyl-lipid IV(A) + CMP (R04658, EC 2.4.99.12). Catalysed by 3-deoxy-D-manno-octulosonic-acid transferase: AL538_10620.
(8) 3-Deoxy-D-manno-octulosonyl-lipid IV(A) => KDO2-lipid IVA. 3-Deoxy-D-manno-octulosonyl-lipid IV(A) + CMP-3-deoxy-D-manno-octulosonate <=> KDO2-lipid IVA + CMP (R05074, EC 2.4.99.13). Catalysed by 3-deoxy-D-manno-octulosonic-acid transferase: AL538_10620.
(9) KDO2-lipid IVA => Lauroyl-KDO2-lipid IV(A). Dodecanoyl-[acyl-carrier protein] + KDO2-lipid IVA <=> Lauroyl-KDO2-lipid IV(A) + Acyl-carrier protein (R05146, EC 2.3.1.241). Catalysed by Kdo2-lipid IVA lauroyltransferase/acyltransferase: AL538_10500, AL538_16785, AL538_06435.
(10) Lauroyl-KDO2-lipid IV(A) => KDO2-lipid A. Tetradecanoyl-[acp] + Lauroyl-KDO2-lipid IV(A) <=> KDO2-lipid A + Acyl-carrier protein (R05075, EC 2.3.1.243). Catalysed by lauroyl-Kdo2-lipid IVA myristoyltransferase: msbB (AL538_10635).

Further reactions
* 1-Dephospho-KDO2-lipid A => 1-PEtN-KDO2-lipid A. Phosphatidylethanolamine + 1-Dephospho-KDO2-lipid A <=> Diacylglycerol + 1-PEtN-KDO2-lipid A (R12202, EC 2.7.8.43). Catalysed by lipid A ethanolaminephosphotransferase: AL538_22310.
* 4'-Dephosphorylated 1-PEtN-KDO-lipid A => H. pylori KDO-lipid A. 4'-Dephosphorylated 1-PEtN-KDO-lipid A + H2O <=> H. pylori KDO-lipid A + (R)-3-(Tetradecanoyloxy)hexadecanoic acid (R12204, EC 3.1.1.-). Catalysed by lipid A 3-O-deacylase: AL538_14655.
* 3-Deoxy-D-manno-octulosonyl-lipid IV(A) => 4-O-Phospho-alpha-Kdo-(2->6)-lipid IVA. 3-Deoxy-D-manno-octulosonyl-lipid IV(A) + ATP <=> 4-O-Phospho-alpha-Kdo-(2->6)-lipid IVA + ADP (R09767, EC 2.7.1.166). Catalysed by 3-deoxy-D-manno-octulosonic acid kinase: AL538_10580.
* (9Z)-Hexadec-9-enoyl-KDO2-lipid IV(A) => Palmitoleoyl-myristoyl-KDO2-lipid A. Tetradecanoyl-[acp] + (9Z)-Hexadec-9-enoyl-KDO2-lipid IV(A) <=> Palmitoleoyl-myristoyl-KDO2-lipid A + Acyl-carrier protein (R12197, EC 2.3.1.243). Catalysed by lauroyl-Kdo2-lipid IVA myristoyltransferase: msbB.
* KDO2-lipid A => KDO2-lipid A 1-(2-aminoethyl diphosphate). Phosphatidylethanolamine + KDO2-lipid A <=> Diacylglycerol + KDO2-lipid A 1-(2-aminoethyl diphosphate) (R11555, EC 2.7.8.43). Catalysed by lipid A ethanolaminephosphotransferase: AL538_22310.
* KDO2-lipid A 1-(2-aminoethyl diphosphate) => KDO2-lipid A 1,4'-bis(2-aminoethyl diphosphate). Phosphatidylethanolamine + KDO2-lipid A 1-(2-aminoethyl diphosphate) <=> Diacylglycerol + KDO2-lipid A 1,4'-bis(2-aminoethyl diphosphate) (R11557, EC 2.7.8.43). Catalysed by lipid A ethanolaminephosphotransferase: AL538_22310.
* KDO2-lipid A => 3'-O-Deacylated KDO2-lipid A. KDO2-lipid A + H2O <=> 3'-O-Deacylated KDO2-lipid A + (R)-3-(Tetradecanoyloxy)tetradecanoic acid (R12196, EC 3.1.1.-). Catalysed by lipid A 3-O-deacylase: AL538_14655.
* D-Arabinose 5-phosphate => 3-Deoxy-D-manno-octulosonate 8-phosphate. 3-Deoxy-D-manno-octulosonate 8-phosphate + Orthophosphate <=> Phosphoenolpyruvate + D-Arabinose 5-phosphate + H2O (R03254, EC 2.5.1.55). Catalysed by 2-dehydro-3-deoxyphosphooctonate aldolase (KDO 8-P synthase): AL538_13290.
* 3-Deoxy-D-manno-octulosonate => CMP-3-deoxy-D-manno-octulosonate. CTP + 3-Deoxy-D-manno-octulosonate <=> Diphosphate + CMP-3-deoxy-D-manno-octulosonate (R03351, EC 2.7.7.38). Catalysed by 3-deoxy-manno-octulosonate cytidylyltransferase (CMP-KDO synthetase): AL538_14620.
* Sedoheptulose 7-phosphate <=> D-glycero-beta-D-manno-Heptose 7-phosphate (R05645, EC 5.3.1.28). Catalysed by D-sedoheptulose 7-phosphate isomerase: gmhA (AL538_05320).
* D-glycero-beta-D-manno-Heptose 7-phosphate => D-glycero-beta-D-manno-Heptose 1,7-bisphosphate. ATP + D-glycero-beta-D-manno-Heptose 7-phosphate <=> ADP + D-glycero-beta-D-manno-Heptose 1,7-bisphosphate (R05646, EC 2.7.1.167). Catalysed by D-beta-D-heptose 7-phosphate kinase / D-beta-D-heptose 1-phosphate adenosyltransferase: AL538_11470.
* D-glycero-beta-D-manno-Heptose 1,7-bisphosphate => D-glycero-beta-D-manno-Heptose 1-phosphate. D-glycero-beta-D-manno-Heptose 1,7-bisphosphate + H2O <=> D-glycero-beta-D-manno-Heptose 1-phosphate + Orthophosphate (R05647, EC 3.1.3.82). Catalysed by D-glycero-D-manno-heptose 1,7-bisphosphate phosphatase: AL538_13000, AL538_02585.
* D-glycero-beta-D-manno-Heptose 1-phosphate => ADP-D-glycero-beta-D-manno-heptose. ATP + D-glycero-beta-D-manno-Heptose 1-phosphate <=> Diphosphate + ADP-D-glycero-beta-D-manno-heptose (R05644, EC 2.7.7.70). Catalysed by D-beta-D-heptose 7-phosphate kinase / D-beta-D-heptose 1-phosphate adenosyltransferase: AL538_11470.
* ADP-D-glycero-beta-D-manno-heptose <=> ADP-L-glycero-beta-D-manno-heptose (R05176, EC 5.1.3.20). Catalysed by ADP-L-glycero-D-manno-heptose 6-epimerase: AL538_10640.
* Sedoheptulose 7-phosphate <=> D-glycero-alpha-D-manno-Heptose 7-phosphate (R09769, EC 5.3.1.28). Catalysed by D-sedoheptulose 7-phosphate isomerase: gmhA.
* D-glycero-alpha-D-manno-Heptose 1,7-bisphosphate => D-glycero-alpha-D-manno-Heptose 1-phosphate. D-glycero-alpha-D-manno-Heptose 1,7-bisphosphate + H2O <=> D-glycero-alpha-D-manno-Heptose 1-phosphate + Orthophosphate (R09771, EC 3.1.3.83). Catalysed by D-glycero-D-manno-heptose 1,7-bisphosphate phosphatase: AL538_13000, AL538_02585.
* Octadecanoyl-[acyl-carrier protein] + H. pylori KDO2-lipid IVA <=> Stearoyl-KDO2-lipid IVA + Acyl-carrier protein (R12193, EC 2.3.1.-). Catalysed by Kdo2-lipid IVA lauroyltransferase/acyltransferase: AL538_10500, AL538_16785, AL538_06435.
* D-Arabinose 5-phosphate <=> D-Ribulose 5-phosphate (R01530, EC 5.3.1.13). Catalysed by arabinose-5-phosphate isomerase: AL538_07350.
* 3-Deoxy-D-manno-octulosonyl-lipid IV(A) + CMP-3-deoxy-D-manno-octulosonate <=> Di[3-deoxy-D-manno-octulosonyl]-lipid IV(A) + CMP (R06285, EC 2.4.99.13). Catalysed by 3-deoxy-D-manno-octulosonic-acid transferase: AL538_10620.

Other genes on the map
* waaF (AL538_10625): lipopolysaccharide heptosyltransferase II [K02843; EC 2.4.99.24]

Modules complete in this genome
* KDO2-lipid A biosynthesis, Raetz pathway, LpxL-LpxM type (M00060)
